Heme O biosynthesis in Lentzea xinjiangensis

Class: Porphyrin-containing compound metabolism. Proteins placed by automatic annotation (unreviewed entries).

Sub-pathway: heme O from protoheme
Step 1 of 1: heme o synthase (EC 2.5.1.141). Genes: ctaB (SAMN05216188_120111, A0A1H9U5W3)
  heme b + (2E,6E)-farnesyl diphosphate + H2O = Fe(II)-heme o + diphosphate [RHEA:28070]
